A KEGG organism pathway
Organism: Streptantibioticus cattleyicolor NRRL 8057 = DSM 46488 (Prokaryotes > Bacteria > Actinomycetota > Streptantibioticus)
Genes are placed on KEGG's reference pathway by orthology. The organism may not use every step.

[Reactions]
  Formaldehyde => Formate. Formaldehyde + NAD+ + H2O <=> Formate + NADH + H+ (R00604, EC 1.2.1.46). Catalysed by glutathione-independent formaldehyde dehydrogenase: SCAT_0266.
  Chloroacetaldehyde => Chloroacetic acid. Chloroacetaldehyde + NAD+ + H2O <=> Chloroacetic acid + NADH + H+ (R05286, EC 1.2.1.3). Catalysed by aldehyde dehydrogenase (NAD+): SCAT_0916, SCAT_1417, dhaS (SCAT_3804), yfmT (SCAT_5410), ALDH3A (SCAT_p0642).
  Chloroacetic acid => Glycolate. Chloroacetic acid + H2O <=> Glycolate + Hydrochloric acid (R05287, EC 3.8.1.3). Catalysed by haloacetate dehalogenase: SCAT_5235, SCAT_p1160.
  trans-3-Chloro-2-propene-1-ol => trans-3-Chloroallyl aldehyde. trans-3-Chloro-2-propene-1-ol + NAD+ <=> trans-3-Chloroallyl aldehyde + NADH + H+ (R05233, EC 1.1.1.1). Catalysed by S-(hydroxymethyl)glutathione dehydrogenase / alcohol dehydrogenase: SCAT_0915, SCAT_1392; alcohol dehydrogenase, propanol-preferring: SCAT_5529.
  trans-3-Chloroallyl aldehyde => trans-3-Chloroacrylic acid. trans-3-Chloroallyl aldehyde + H2O <=> trans-3-Chloroacrylic acid + 2 H+ (R05237, EC 1.2.1.3). Catalysed by aldehyde dehydrogenase (NAD+): SCAT_0916, SCAT_1417, dhaS, yfmT, ALDH3A.
  cis-3-Chloro-2-propene-1-ol => cis-3-Chloroallyl aldehyde. cis-3-Chloro-2-propene-1-ol + NAD+ <=> cis-3-Chloroallyl aldehyde + NADH + H+ (R05234, EC 1.1.1.1). Catalysed by S-(hydroxymethyl)glutathione dehydrogenase / alcohol dehydrogenase: SCAT_0915, SCAT_1392; alcohol dehydrogenase, propanol-preferring: SCAT_5529.
  cis-3-Chloroallyl aldehyde => cis-3-Chloroacrylic acid. cis-3-Chloroallyl aldehyde + H2O <=> cis-3-Chloroacrylic acid + 2 H+ (R05238, EC 1.2.1.3). Catalysed by aldehyde dehydrogenase (NAD+): SCAT_0916, SCAT_1417, dhaS, yfmT, ALDH3A.

Name of this pathway: Chloroalkane and chloroalkene degradation - Streptantibioticus cattleyicolor NRRL 8057 = DSM 46488
KEGG pathway sct00625
Class: Metabolism > Xenobiotics biodegradation and metabolism
